# Sulfur relay system - Gordonia iterans
KEGG pathway git04122
Organism: Gordonia iterans (Prokaryotes > Bacteria > Actinomycetota > Gordonia)
The steps and any description are KEGG's general ones. This genome's genes are matched to them by orthology.
Class: Genetic Information Processing > Folding, sorting and degradation

Ubiquitin and ubiquitin-like proteins (Ubls) are signalling messengers that control many cellular functions, such as cell proliferation, apoptosis, and DNA repair. It is suggested that Ub-protein modification evolved from prokaryotic sulfurtransfer systems. Molybdenum cofactor (Moco) and thiamin are sulfur-containing cofactors whose biosynthesis includes a key sulfur transfer step that uses unique sulfur carrier proteins, MoaD and ThiS. Ubiquitin, MoaD, and ThiS are all structurally related proteins whose C-termini are activated through adenylation by homologous E1-like enzymes. s2T biosynthesis may share similar chemistry with Moco and thiamin synthesis. In Saccharomyces cerevisiae, Urm1 and Uba4 function as part of a ubl protein conjugation system, though they have sequence homology to bacterial sulfur-transfer enzymes and the ability to function in sulfur transfer.

[Interactions and regulation (reference wiring, genes placed by orthology)]
* C6V83_14410 [iscS] activates C6V83_03305 [TST]/C6V83_04525 [TST]/C6V83_07150 [TST].
* C6V83_08470 [moaD] binds C6V83_15450 [moeZR].
* C6V83_08470 [moaD] activates C6V83_08450 [MOCS2B].
* C6V83_14410 [iscS] activates C6V83_15450 [moeZR].

[Genes]
* C6V83_14410: cysteine desulfurase NifS [K04487; EC 2.8.1.7]
* C6V83_03305: sulfurtransferase [K01011; EC 2.8.1.1, 2.8.1.2]
* C6V83_04525: sulfurtransferase [K01011; EC 2.8.1.1, 2.8.1.2]
* C6V83_07150: sulfurtransferase [K01011; EC 2.8.1.1, 2.8.1.2]
* C6V83_14405: tRNA 2-thiouridine(34) synthase MnmA [K00566; EC 2.8.1.13]
* C6V83_08450: molybdenum cofactor biosynthesis protein MoaE [K03635; EC 2.8.1.12]
* C6V83_08465: GTP 3',8-cyclase MoaA [K03639; EC 4.1.99.22]
* C6V83_08470: molybdopterin synthase sulfur carrier subunit [K03636]
* C6V83_15450: adenylyltransferase/sulfurtransferase MoeZ [K21147; EC 2.7.7.80, 2.7.7.-, 2.8.1.11, 2.8.1.-]
* C6V83_08455: bifunctional molybdenum cofactor biosynthesis protein MoaC/MoaB [K03637; EC 4.6.1.17]
* thiS (C6V83_03020): thiamine biosynthesis protein ThiS [K03154]
